Organism: Erinaceus europaeus. Proteins placed by automatic annotation (unreviewed entries).

Member: N-acetylglucosaminylphosphatidylinositol deacetylase (EC 3.5.1.89). Genes: PIGL (A0A1S2ZXN4)
  a 6-(N-acetyl-alpha-D-glucosaminyl)-1-(1,2-diacyl-sn-glycero-3-phospho)-1D-myo-inositol + H2O = a 6-(alpha-D-glucosaminyl)-1-(1,2-diacyl-sn-glycero-3-phospho)-1D-myo-inositol + acetate [RHEA:11660]
Other members. Genes: PIGW (A0A1S2ZBZ6), PIGU (A0A1S2ZPZ4), PIGO (A0A1S2ZQA8), PIGF (A0A1S2ZRF3), PIGN (A0A1S2ZTE0), PIGC (A0A1S2ZVG9), PIGH (A0A1S2ZWY4), PIGM (A0A1S3A7M4), PIGS (A0A1S3A7W3), PIGV (A0A1S3ABN9), PIGL (A0A1S3WFB9), PIGK (A0A1S3WQ42), PIGP (A0A1S3WSS1)

Pathway: glycosylphosphatidylinositol-anchor biosynthesis (glycolipid biosynthesis) in Erinaceus europaeus.
